Clusters of the STRING functional association network
Organism: Juglans regia

Mixed, incl. Zinc finger protein 3-like, and Positive regulation of steroid metabolic process: LOC108984051, LOC108986440, LOC108988151, LOC108996639, LOC108998289, LOC109006444, LOC109006701, LOC109010655
Protein disulfide isomerase activity, and Calreticulin family: LOC108979387, LOC108979560, LOC108979610, LOC108980698, LOC108985082, LOC108985748, LOC108987726, LOC108987759, LOC108990116, LOC108990269, LOC108991373, LOC108996306, LOC108997058, LOC108997258, LOC108997362, LOC108997363, LOC108997402, LOC108999251, LOC109001978, LOC109002071, LOC109003699, LOC109003706, LOC109003886, LOC109004344, LOC109006066, LOC109009065, LOC109009084, LOC109009332, LOC109011098, LOC109011811, LOC109017241, LOC109019075, LOC109020152, LOC109022275
Mixed, incl. AP2 domain, and Phytocyanin: LOC108986419, LOC108993540, LOC109005388, LOC109010598, LOC109016061
Protein disulfide isomerase activity, and Calreticulin family: LOC108979387, LOC108979610, LOC108980698, LOC108985082, LOC108987726, LOC108987759, LOC108990116, LOC108990269, LOC108991373, LOC108996306, LOC108997258, LOC108997362, LOC108997363, LOC108997402, LOC108999251, LOC109001978, LOC109002071, LOC109003706, LOC109003886, LOC109004344, LOC109006066, LOC109009065, LOC109009332, LOC109011098, LOC109011811, LOC109019075, LOC109020152, LOC109022275
Mostly uncharacterized, incl. Senescence regulator, and Domain unknown function DUF295: LOC108980503, LOC108981222, LOC108982982, LOC108983513, LOC108984666, LOC108986325, LOC108989570, LOC108993690, LOC108994478, LOC108995163, LOC108999090, LOC108999149, LOC109012194, LOC109012333, LOC109013425, LOC109014427, LOC109022017
Mixed, incl. Senescence regulator, and Domain unknown function DUF295: LOC108980503, LOC108982982, LOC108983513, LOC108984666, LOC108986325, LOC108989570, LOC108994478, LOC108995163, LOC109012194, LOC109012333, LOC109014427, LOC109022017
Mixed, incl. Domain unknown function DUF295, and Bromo adjacent homology (BAH) domain: LOC108980503, LOC108984666, LOC108995163, LOC109014427, LOC109022017
Mixed, incl. Calreticulin family, and Disulphide isomerase: LOC108979387, LOC108980698, LOC108985082, LOC108987726, LOC108987759, LOC108990116, LOC108990269, LOC108997258, LOC108997362, LOC108997363, LOC108997402, LOC108999251, LOC109001978, LOC109002071, LOC109003706, LOC109003886, LOC109004344, LOC109006066, LOC109009065, LOC109011098, LOC109011811, LOC109019075, LOC109020152
Mostly uncharacterized, incl. Beta-catenin binding, and Transcription factor SAC51-like: LOC108979119, LOC108979163, LOC108980324, LOC108980633, LOC108982881, LOC108983135, LOC108984510, LOC108984967, LOC108988831, LOC108990401, LOC108991906, LOC108993081, LOC108995888, LOC108996790, LOC108996795, LOC108997963, LOC108998517, LOC108998640, LOC108999874, LOC109002519, LOC109004088, LOC109005226, LOC109010415, LOC109016463, LOC109016808, LOC109018971, LOC109019354, LOC109022182
Mixed, incl. Calreticulin family, and Protein demannosylation: LOC108979387, LOC108985082, LOC108987726, LOC108990116, LOC108997258, LOC108997362, LOC108997363, LOC108997402, LOC108999251, LOC109001978, LOC109002071, LOC109003706, LOC109003886, LOC109004344, LOC109011811, LOC109019075, LOC109020152
Mostly uncharacterized, incl. Transcription factor SAC51-like, and Positive regulation of growth rate: LOC108979119, LOC108979163, LOC108980324, LOC108982881, LOC108983135, LOC108984967, LOC108990401, LOC108991906, LOC108993081, LOC108995888, LOC108996790, LOC108996795, LOC108998640, LOC109004088, LOC109010415, LOC109016463, LOC109016808, LOC109019354, LOC109022182
Mixed, incl. Transcription factor SAC51-like, and Protein of unknown function DUF688: LOC108980324, LOC108993081, LOC108998640, LOC109010415, LOC109016463, LOC109022182
Calreticulin family, and Endoplasmic reticulum chaperone complex: LOC108979387, LOC108987726, LOC108990116, LOC108997258, LOC108997362, LOC108997363, LOC108997402, LOC109001978, LOC109002071, LOC109003886, LOC109011811, LOC109019075
Mixed, incl. Domain in FBox and BRCT domain containing plant proteins, and WEB family: LOC108983135, LOC108990401, LOC108991906, LOC108996790, LOC108996795
Mixed, incl. Protein POLAR-like, and Beta-catenin binding: LOC108988831, LOC108997963, LOC108998517, LOC109005226, LOC109018971
Calreticulin family, and Endoplasmic reticulum chaperone complex: LOC108997258, LOC108997362, LOC108997363, LOC108997402, LOC109001978, LOC109002071, LOC109003886
Mostly uncharacterized, incl. Peroxin 13, and ASX, DEUBAD domain: LOC108979278, LOC108979478, LOC108980316, LOC108980394, LOC108980908, LOC108982608, LOC108982759, LOC108984054, LOC108984223, LOC108985619, LOC108988553, LOC108989939, LOC108990096, LOC108991507, LOC108993183, LOC108993307, LOC108993647, LOC108994270, LOC108994267, LOC108994378, LOC108994434, LOC108994798, LOC108995561, LOC108995728, LOC108996435, LOC108996449, LOC108996943, LOC108998028, LOC108998663, LOC109000466, LOC109000730, LOC109001090, LOC109001273, LOC109001577, LOC109001886, LOC109002808, LOC109003189, LOC109004243, LOC109004286, LOC109004801, LOC109007675, LOC109008724, LOC109010216, LOC109011171, LOC109011429, LOC109011893, LOC109013055, LOC109013232, LOC109013499, LOC109014056, LOC109014237, LOC109016397, LOC109017290, LOC109018864, LOC109020830, LOC109021293, LOC109021614
Mostly uncharacterized, incl. Peroxin 13, and ASX, DEUBAD domain: LOC108979478, LOC108980316, LOC108980908, LOC108982759, LOC108984054, LOC108984223, LOC108985619, LOC108988553, LOC108991507, LOC108993183, LOC108993307, LOC108993647, LOC108994270, LOC108994267, LOC108994378, LOC108994434, LOC108994798, LOC108995561, LOC108996435, LOC108996449, LOC108998028, LOC109000730, LOC109001273, LOC109001886, LOC109002808, LOC109004286, LOC109004801, LOC109007675, LOC109008724, LOC109010216, LOC109011171, LOC109011429, LOC109011893, LOC109013055, LOC109013232, LOC109013499, LOC109014056, LOC109017290, LOC109020830, LOC109021293, LOC109021614
Mostly uncharacterized, incl. Peroxin 13, and ASX, DEUBAD domain: LOC108979478, LOC108980316, LOC108980908, LOC108982759, LOC108984054, LOC108984223, LOC108985619, LOC108988553, LOC108991507, LOC108993183, LOC108993307, LOC108994270, LOC108994267, LOC108994378, LOC108994434, LOC108994798, LOC108995561, LOC108996435, LOC108996449, LOC108998028, LOC109000730, LOC109001273, LOC109002808, LOC109004286, LOC109004801, LOC109007675, LOC109008724, LOC109011171, LOC109011893, LOC109013055, LOC109013232, LOC109013499, LOC109014056, LOC109017290, LOC109021293, LOC109021614
Mostly uncharacterized, incl. ASX, DEUBAD domain, and Protein PHOX1-4: LOC108979478, LOC108982759, LOC108984054, LOC108984223, LOC108985619, LOC108988553, LOC108991507, LOC108993183, LOC108993307, LOC108994270, LOC108994267, LOC108994378, LOC108994434, LOC108994798, LOC108995561, LOC108996435, LOC108996449, LOC108998028, LOC109000730, LOC109001273, LOC109002808, LOC109004286, LOC109004801, LOC109011893, LOC109013055, LOC109013499, LOC109014056, LOC109017290, LOC109021293
Mostly uncharacterized, incl. Protein PHOX1-4, and GLABROUS1 enhancer-binding protein family: LOC108979478, LOC108982759, LOC108984223, LOC108993307, LOC108994270, LOC108994267, LOC108994378, LOC108994434, LOC108996435, LOC108996449, LOC109000730, LOC109001273, LOC109002808, LOC109004286, LOC109004801, LOC109011893, LOC109013055, LOC109013499, LOC109014056, LOC109017290, LOC109021293
Mostly uncharacterized, incl. Protein PHOX1-4, and GLABROUS1 enhancer-binding protein family: LOC108979478, LOC108984223, LOC108993307, LOC108994270, LOC108994434, LOC108996449, LOC109002808, LOC109004286, LOC109004801, LOC109013055, LOC109013499, LOC109014056
Mixed, incl. Cell membrane, and Zinc finger, SWIM-type: LOC108994270, LOC108994434, LOC109004801, LOC109013055, LOC109014056
Mixed, incl. GLABROUS1 enhancer-binding protein family, and Casparian strip membrane protein: LOC108979478, LOC108984223, LOC108993307, LOC109004286, LOC109013499
Mixed, incl. Protein PHOX1-4, and GLABROUS1 enhancer-binding protein family: LOC108994267, LOC108996435, LOC109001273, LOC109011893, LOC109017290, LOC109021293
Mixed, incl. Peroxin 13, and Ribonuclease activity: LOC108980316, LOC108980908, LOC109007675, LOC109011171, LOC109013232, LOC109021614
Transcription factor TGA like domain, and PPR repeat: LOC108993647, LOC109001886, LOC109010216, LOC109011429, LOC109020830
Mostly uncharacterized, incl. Signal peptidase complex subunit 1, and UBA-like domain DUF1421: LOC108979278, LOC108980394, LOC108982608, LOC108989939, LOC108995728, LOC108996943, LOC108998663, LOC109000466, LOC109001090, LOC109003189, LOC109004243, LOC109014237, LOC109016397, LOC109018864
Mixed, incl. Signal peptidase complex subunit 1, and VAN3-binding protein: LOC108980394, LOC108982608, LOC108989939, LOC108998663, LOC109001090, LOC109003189
Mixed, incl. Female meiotic nuclear division, and Receptor-like serine/threonine-protein kinase At4g25390-like: LOC108979705, LOC108980037, LOC108983528, LOC108987129, LOC108988932, LOC108989563, LOC108989719, LOC108990530, LOC108990992, LOC109003444, LOC109004807, LOC109006016, LOC109008260, LOC109010988, LOC109011150, LOC109016117, LOC109016592
Mixed, incl. Female meiotic nuclear division, and Receptor-like serine/threonine-protein kinase At4g25390-like: LOC108983528, LOC108988932, LOC108989563, LOC108989719, LOC109003444, LOC109004807, LOC109006016, LOC109008260, LOC109010988, LOC109011150
Mixed, incl. Protein XRI1, and Uncharacterised conserved protein UCP031277: LOC108983528, LOC108988932, LOC109003444, LOC109006016, LOC109008260
Mixed, incl. Prefoldin beta-like, and Phospholipid-translocating P-type ATPase C-terminal: LOC108979705, LOC108987129, LOC108990992, LOC109016117, LOC109016592
Mixed, incl. Uncharacterised conserved protein UCP031277, and BSD domain: LOC108980816, LOC108981678, LOC109003540, LOC109006457, LOC109016950, LOC109018726, LOC109019531
Leucine Rich repeats (2 copies), and E motif: LOC108983733, LOC108990604, LOC108992707, LOC108999614, LOC109018970
Mixed, incl. Protein PELPK2, and Domain unknown function DUF295: LOC108980498, LOC108984354, LOC108992342, LOC109001760, LOC109013703
Mixed, incl. AT-hook motif nuclear-localized protein 15-29, and Protein NDR1-like: LOC108993657, LOC109007115, LOC109010138, LOC109013700, LOC109020956
Mostly uncharacterized, incl. GDSL lipase/esterase-like, plant, and Reticulon-like protein B17/18/21: LOC108980161, LOC108982373, LOC108983469, LOC108985457, LOC108987104, LOC108987495, LOC108987848, LOC108988817, LOC108989852, LOC108990185, LOC108990822, LOC108990897, LOC108991603, LOC108992317, LOC108993237, LOC108993360, LOC108993591, LOC108993607, LOC108993637, LOC109002326, LOC109007380, LOC109009566, LOC109010326, LOC109010973, LOC109012662, LOC109012888, LOC109015940
Mixed, incl. Trichome birefringence-like family, and Response to salt: LOC108982373, LOC108983469, LOC108985457, LOC108987104, LOC108987495, LOC108987848, LOC108989852, LOC108991603, LOC108993237, LOC108993360, LOC108993607, LOC109002326, LOC109009566
Mixed, incl. Response to salt, and Trichome birefringence-like family: LOC108982373, LOC108985457, LOC108987104, LOC108989852, LOC108993237, LOC108993360, LOC108993607
